EMBL GEMs Nakamurella lactea DSM 19367: Fructose and mannose metabolism
Organism: Nakamurella lactea DSM 19367
3 reactions and 3 genes.
The model file names no subsystems; reactions are grouped by the subsystem or pathway that their identifiers have in BiGG, VMH, KEGG or MetaCyc, so a group may be only a fragment of its pathway.

reaction | equation | compartment | EC | gene rule | PMID
FBA2: D Fructose 1 phosphate D glyceraldehyde 3 phosphate lyase | D-Fructose 1-phosphate ⇌ Dihydroxyacetone phosphate + D-Glyceraldehyde | cytosol | 4.1.2.13 | WP_029137594.1 | -
RMNt: L-rhamnose transport via proton symport | H+ [extracellular space] + L-Rhamnose [extracellular space] → H+ [cytosol] + L-Rhamnose [cytosol] | several | - | - | -
SBTD_D2: D sorbitol dehydrogenase  D fructose producing | NAD+ + D-Sorbitol → D-Fructose + H+ + NADH | cytosol | 1.1.1.15 | WP_029135698.1 or WP_029136683.1 | -

Genes: WP_029137594.1, WP_029135698.1, WP_029136683.1